Pentose phosphate pathway in Blastomyces silverae

Class: Carbohydrate degradation. Proteins placed by automatic annotation (unreviewed entries).

Sub-pathway: D-ribose 5-phosphate from D-ribulose 5-phosphate (non-oxidative stage)
Step 1 of 1: ribose-5-phosphate isomerase (EC 5.3.1.6). Genes: EMPG_16491 (A0A0H1BAC8)
  aldehydo-D-ribose 5-phosphate = D-ribulose 5-phosphate [RHEA:14657]

Sub-pathway: D-ribulose 5-phosphate from D-glucose 6-phosphate (oxidative stage)
Step 1 of 3: glucose-6-phosphate dehydrogenase (NADP(+)) (EC 1.1.1.49); glucose-6-phosphate dehydrogenase [NAD(P)(+)] (EC 1.1.1.363). Genes: EMPG_13407 (A0A0H1BK01)
  D-glucose 6-phosphate + NADP(+) = 6-phospho-D-glucono-1,5-lactone + NADPH + H(+) [RHEA:15841]
Step 2 of 3: 6-phosphogluconolactonase (EC 3.1.1.31). Genes: EMPG_10767 (A0A0H1B317)
  6-phospho-D-glucono-1,5-lactone + H2O = 6-phospho-D-gluconate + H(+) [RHEA:12556]
Step 3 of 3: phosphogluconate dehydrogenase (NADP(+)-dependent, decarboxylating) (EC 1.1.1.44). Genes: EMPG_11942 (A0A0H1BP17), EMPG_09579 (A0A0H1BSN0)
  6-phospho-D-gluconate + NADP(+) = D-ribulose 5-phosphate + CO2 + NADPH [RHEA:10116]

Sub-pathway: D-xylulose 5-phosphate from D-ribulose 5-phosphate (non-oxidative stage)
Step 1 of 1: ribulose-phosphate 3-epimerase (EC 5.1.3.1). Genes: EMPG_09284 (A0A0H1B4E2)
  D-ribulose 5-phosphate = D-xylulose 5-phosphate [RHEA:13677]
